2-deoxy-D-ribose 1-phosphate degradation in Cohnella herbarum

Class: Carbohydrate degradation. Proteins placed by automatic annotation (unreviewed entries).

Sub-pathway: D-glyceraldehyde 3-phosphate and acetaldehyde from 2-deoxy-alpha-D-ribose 1-phosphate
Step 2 of 2: deoxyribose-phosphate aldolase (EC 4.1.2.4). Genes: deoC (HH215_11045, A0A7Z2VRD8), deoC (HH215_00725, A0A7Z2ZJJ2)
  2-deoxy-D-ribose 5-phosphate = D-glyceraldehyde 3-phosphate + acetaldehyde [RHEA:12821]
